MapMan bin: Protein biosynthesis > organelle machinery > mitochondrial ribosome > large ribosomal subunit proteome > component mtRPL6
Species: Brachypodium distachyon
Database: MapMan bin assignment (PLAZA 5.0)
Identifier: 17.7.1.1.7
Parent bin: Protein biosynthesis > organelle machinery > mitochondrial ribosome > large ribosomal subunit proteome

Genes assigned to this bin (2):
- LOC100838346 (60S ribosomal protein L6, mitochondrial)
- LOC106866832 (60S ribosomal protein L6, mitochondrial)
